Glycine biosynthesis in Bradyrhizobium shewense

Class: Amino-acid biosynthesis. Proteins placed by automatic annotation (unreviewed entries).

Sub-pathway: glycine from L-serine
Step 1 of 1: glycine hydroxymethyltransferase (EC 2.1.2.1). Genes: glyA (GA0061098_102029, A0A1C3XN46)
  (6R)-5,10-methylene-5,6,7,8-tetrahydrofolate + glycine + H2O = (6S)-5,6,7,8-tetrahydrofolate + L-serine [RHEA:15481]
